Mismatch repair - Pseudoalteromonas lipolytica
KEGG pathway pdj03430
Organism: Pseudoalteromonas lipolytica (Prokaryotes > Bacteria > other Gammaproteobacteria > Pseudoalteromonas)
Genes are placed on KEGG's reference pathway by orthology. The organism may not use every step.
Class: Genetic Information Processing > Replication and repair

DNA mismatch repair (MMR) is a highly conserved biological pathway that plays a key role in maintaining genomic stability. MMR corrects DNA mismatches generated during DNA replication, thereby preventing mutations from becoming permanent in dividing cells. MMR also suppresses homologous recombination and was recently shown to play a role in DNA damage signaling. Defects in MMR are associated with genome-wide instability, predisposition to certain types of cancer including HNPCC, resistance to certain chemotherapeutic agents, and abnormalities in meiosis and sterility in mammalian systems. The Escherichia coli MMR pathway has been extensively studied and is well characterized. In E. coli, the mismatch-activated MutS-MutL-ATP complex licenses MutH to incise the nearest unmethylated GATC sequence. UvrD and an exonuclease generate a gap. This gap is filled by pol III and DNA ligase. The GATC sites are then methylated by Dam. Several human MMR proteins have been identified based on their homology to E. coli MMR proteins. These include human homologs of MutS and MutL. Although E. coli MutS and MutL proteins are homodimers, human MutS and MutL homologs are heterodimers. The role of hemimethylated dGATC sites as a signal for strand discrimination is not conserved from E. coli to human. Human MMR is presumed to be nick-directed in vivo, and is thought to discriminate daughter and template strands using a strand-specific nick.

Genes:
mutS (D0907_03575): DNA mismatch repair protein MutS [K03555]
mutL (D0907_15290): DNA mismatch repair endonuclease MutL [K03572]
mutH (D0907_04455): DNA mismatch repair endonuclease MutH [K03573]
D0907_00930: DNA helicase II [K03657; EC 5.6.2.4]
D0907_09760: exodeoxyribonuclease I [K01141; EC 3.1.11.1]
D0907_03950: exodeoxyribonuclease VII large subunit [K03601; EC 3.1.11.6]
D0907_12680: exodeoxyribonuclease VII small subunit [K03602; EC 3.1.11.6]
recJ (D0907_04075): single-stranded-DNA-specific exonuclease RecJ [K07462; EC 3.1.-.-]
ssb (D0907_14440): single-stranded DNA-binding protein [K03111]
D0907_20690: hypothetical protein [K03111]
D0907_05685: DNA polymerase III subunit alpha [K02337; EC 2.7.7.7]
D0907_00225: DNA polymerase III subunit beta [K02338; EC 2.7.7.7]
D0907_20490: hypothetical protein [K02338; EC 2.7.7.7]
D0907_10065: DNA polymerase III subunit gamma/tau [K02343; EC 2.7.7.7]
holA (D0907_10560): DNA polymerase III subunit delta [K02340; EC 2.7.7.7]
D0907_09185: DNA polymerase III subunit delta' [K02341; EC 2.7.7.7]
D0907_03640: 3'-5' exonuclease [K02342; EC 2.7.7.7]
D0907_07860: 3'-5' exonuclease [K02342; EC 2.7.7.7]
D0907_10300: DNA polymerase III subunit epsilon [K02342; EC 2.7.7.7]
D0907_13035: DNA polymerase III subunit chi [K02339; EC 2.7.7.7]
ligA (D0907_06050): NAD-dependent DNA ligase LigA [K01972; EC 6.5.1.2]
D0907_14485: Dam family site-specific DNA-(adenine-N6)-methyltransferase [K06223; EC 2.1.1.72]
